Organism: Rhinopithecus roxellana. Proteins placed by automatic annotation (unreviewed entries).

Sub-pathway: AMP from IMP
Step 1 of 2: adenylosuccinate synthase (EC 6.3.4.4). Genes: ADSS1 (A0A2K6PPU6), ADSS2 (A0A2K6Q5U9), ADSS (A0A2K6Q5V1)
  IMP + L-aspartate + GTP = N(6)-(1,2-dicarboxyethyl)-AMP + GDP + phosphate + 2 H(+) [RHEA:15753]
Step 2 of 2: adenylosuccinate lyase (EC 4.3.2.2). Genes: ADSL (A0A2K6P388)
  N(6)-(1,2-dicarboxyethyl)-AMP = fumarate + AMP [RHEA:16853]
  (2S)-2-[5-amino-1-(5-phospho-beta-D-ribosyl)imidazole-4-carboxamido]succinate = 5-amino-1-(5-phospho-beta-D-ribosyl)imidazole-4-carboxamide + fumarate [RHEA:23920]
Step 2 of 2: adenylosuccinate lyase (EC 4.3.2.2). Genes: ADSL (A0A2K6P393)
  (2S)-2-[5-amino-1-(5-phospho-beta-D-ribosyl)imidazole-4-carboxamido]succinate = 5-amino-1-(5-phospho-beta-D-ribosyl)imidazole-4-carboxamide + fumarate [RHEA:23920]
  N(6)-(1,2-dicarboxyethyl)-AMP = fumarate + AMP [RHEA:16853]

Pathway: AMP biosynthesis via de novo pathway (purine metabolism) in Rhinopithecus roxellana.
